Glycolysis / Gluconeogenesis in Oscillochloris trichoides DG 6
Subsystem of EMBL GEMs Oscillochloris trichoides DG 6, a genome-scale metabolic model of Oscillochloris trichoides DG 6. It holds 23 reactions and 29 genes.
The model file names no subsystems; reactions are grouped by the subsystem or pathway that their identifiers have in BiGG, VMH, KEGG or MetaCyc, so a group may be only a fragment of its pathway.

reaction | equation | compartment | EC | gene rule | PMID
ALCD2y: Alcohol dehydrogenase (ethanol, NADP) | Ethanol + Nicotinamide adenine dinucleotide phosphate <-> Acetaldehyde + H+ + Nicotinamide adenine dinucleotide phosphate - reduced | cytosol | 1.1.1.1, 1.1.1.184, 1.1.1.2 | - | -
ENO: Enolase | D-Glycerate 2-phosphate <-> H2O + Phosphoenolpyruvate | cytosol | 4.2.1.11 | WP_006563426.1 | -
PYK: Pyruvate kinase | ADP + H+ + Phosphoenolpyruvate -> ATP + Pyruvate | cytosol | 2.7.1.40 | WP_006560622.1 or WP_044199388.1 | -
PDH: Pyruvate dehydrogenase | Coenzyme A + Nicotinamide adenine dinucleotide + Pyruvate -> Acetyl-CoA + CO2 + Nicotinamide adenine dinucleotide - reduced | cytosol | 2.3.1.12 | WP_006561701.1 and WP_006562455.1 and WP_006562456.1 and WP_006562457.1 | -
POR_syn: Pyruvate-ferredoxin oxidoreductase | Coenzyme A + Pyruvate + 2 Oxidized ferredoxin -> Acetyl-CoA + CO2 + H+ + 2 Reduced ferredoxin | cytosol | 1.2.7.1, 1.2.7.11 | WP_006563283.1 | -
G6PI3: Glucose 6 phosphate isomerase | Beta D glucose 6 phosphate <-> D-Fructose 6-phosphate | cytosol | 5.3.1.9 | - | -
PFK: Phosphofructokinase | ATP + D-Fructose 6-phosphate -> ADP + D-Fructose 1,6-bisphosphate + H+ | cytosol | 2.7.1.11 | WP_006560690.1 or WP_006560691.1 | -
FBA: Fructose-bisphosphate aldolase | D-Fructose 1,6-bisphosphate <-> Dihydroxyacetone phosphate + Glyceraldehyde 3-phosphate | cytosol | 4.1.2.13 | WP_006563018.1 | -
TPI: Triose-phosphate isomerase | Dihydroxyacetone phosphate <-> Glyceraldehyde 3-phosphate | cytosol | 5.3.1.1 | WP_006560937.1 or WP_044200294.1 | -
GAPD: Glyceraldehyde-3-phosphate dehydrogenase | Glyceraldehyde 3-phosphate + Nicotinamide adenine dinucleotide + Phosphate <-> 3-Phospho-D-glyceroyl phosphate + H+ + Nicotinamide adenine dinucleotide - reduced | cytosol | 1.2.1.59 | WP_006563649.1 | -
GAPDi_nadp: Glyceraldehyde-3-phosphate dehydrogenase (NAD(P)+) (phosphorylating) | 3-Phospho-D-glyceroyl phosphate + H+ + Nicotinamide adenine dinucleotide phosphate - reduced -> Glyceraldehyde 3-phosphate + Nicotinamide adenine dinucleotide phosphate + Phosphate | cytosol | 1.2.1.59 | WP_006563649.1 | -
PGK: Phosphoglycerate kinase | 3-Phospho-D-glycerate + ATP <-> 3-Phospho-D-glyceroyl phosphate + ADP | cytosol | 2.7.2.3 | WP_044200294.1 | -
FBP: Fructose-bisphosphatase | D-Fructose 1,6-bisphosphate + H2O -> D-Fructose 6-phosphate + Phosphate | cytosol | 3.1.3.11 | WP_006562094.1 | -
PGI: Glucose-6-phosphate isomerase | D-Glucose 6-phosphate <-> D-Fructose 6-phosphate | cytosol | 5.3.1.9 | WP_006563092.1 | -
GCCc: Glycine-cleavage complex | Nicotinamide adenine dinucleotide + Dihydrolipolprotein -> H+ + Nicotinamide adenine dinucleotide - reduced + Lipoylprotein | cytosol | 1.8.1.4 | WP_006561701.1 | -
HEX1: Hexokinase (D-glucose:ATP) | ATP + D-Glucose -> ADP + D-Glucose 6-phosphate + H+ | cytosol | 2.7.1.2 | WP_006562286.1 or WP_006562894.1 | -
PEPCK_re: PEPCK re | GTP + Oxaloacetate -> CO2 + GDP + Phosphoenolpyruvate | cytosol | 4.1.1.32 | WP_006560901.1 | -
PGM: Phosphoglycerate mutase | D-Glycerate 2-phosphate <-> 3-Phospho-D-glycerate | cytosol | 5.4.2.12 | WP_006561377.1 or WP_006561843.1 or WP_006562305.1 or WP_044199593.1 or WP_044200360.1 | -
GLBRAN2: 1,4-alpha-glucan branching enzyme (glycogen -> bglycogen) | Glycogen -> Branching glycogen | cytosol | 2.4.1.18 | WP_006562591.1 | -
GLDBRAN2: Glycogen debranching enzyme (bglycogen -> glycogen) | Branching glycogen -> Glycogen | cytosol | 2.4.1.18 | WP_006561928.1 | -
GLCP: Glycogen phosphorylase | Glycogen + Phosphate -> D-Glucose 1-phosphate | cytosol | - | WP_006562591.1 or WP_006563746.1 | -
GLGC: Glucose-1-phosphate adenylyltransferase | ATP + D-Glucose 1-phosphate + H+ -> ADPglucose + Diphosphate | cytosol | 2.7.7.27 | WP_044200361.1 | -
GLCS1: Glycogen synthase (ADPGlc) | ADPglucose -> ADP + Glycogen + H+ | cytosol | 2.4.1.21 | WP_006562247.1 | -

Genes: WP_006563426.1, WP_006563018.1, WP_006562094.1, WP_006563649.1, WP_006561701.1, WP_006562591.1, WP_006563746.1, WP_006562247.1, WP_006561928.1, WP_044200361.1, WP_006562286.1, WP_006562894.1, WP_006562455.1, WP_006562456.1, WP_006562457.1, WP_006560901.1, WP_006560690.1, WP_006560691.1, WP_006563092.1, WP_044200294.1, WP_006561377.1, WP_006561843.1, WP_006562305.1, WP_044199593.1, WP_044200360.1, WP_006563283.1, WP_006560622.1, WP_044199388.1, WP_006560937.1